Glycerophospholipid metabolism in Saccharomyces eubayanus (part 4 of 5)
Subsystem of Saccharomyces_eubayanus (Yeast-Species-GEMs, models), a genome-scale metabolic model of Saccharomyces eubayanus. It holds 572 reactions and 41 genes.

- H2O + cardiolipin (1-16:0, 2-18:1, 3-18:1, 4-16:1) -> H+ + palmitate + monolysocardiolipin (2-18:1, 3-18:1, 4-16:1) in the mitochondrial membrane. CL (1-16:0, 2-18:1, 3-18:1, 4-16:1) phospholipase (1-position), mitochondrial membrane (EC 3.5.1.-), encoded by A0A0L8RJS3_SACEU.
- monolysocardiolipin (1-16:0, 2-18:1, 4-16:1) + phosphatidylcholine (1-16:0, 2-18:1) <-> cardiolipin (1-16:0, 2-18:1, 3-18:1, 4-16:1) + 1-acylglycerophosphocholine (16:0) in the mitochondrial membrane. MLCL (1-16:0, 2-18:1, 4-16:1):PC (1-16:0, 2-18:1) acyltransferase, mitochondrial membrane (EC 2.3.1.23), encoded by A0A0L8RAH6_SACEU.
- monolysocardiolipin (1-16:0, 2-18:1, 4-16:1) + phosphatidylcholine (1-16:1, 2-18:1) <-> cardiolipin (1-16:0, 2-18:1, 3-18:1, 4-16:1) + 1-acylglycerophosphocholine (16:1) in the mitochondrial membrane. MLCL (1-16:0, 2-18:1, 4-16:1):PC (1-16:1, 2-18:1) acyltransferase, mitochondrial membrane (EC 2.3.1.23), encoded by A0A0L8RAH6_SACEU.
- monolysocardiolipin (1-16:0, 2-18:1, 4-16:1) + phosphatidylcholine (1-18:0, 2-18:1) <-> cardiolipin (1-16:0, 2-18:1, 3-18:1, 4-16:1) + 1-acylglycerophosphocholine (18:0) in the mitochondrial membrane. MLCL (1-16:0, 2-18:1, 4-16:1):PC (1-18:0, 2-18:1) acyltransferase, mitochondrial membrane (EC 2.3.1.23), encoded by A0A0L8RAH6_SACEU.
- monolysocardiolipin (1-16:0, 2-18:1, 4-18:1) + phosphatidylcholine (1-18:0, 2-16:1) <-> cardiolipin (1-16:0, 2-18:1, 3-16:1, 4-18:1) + 1-acylglycerophosphocholine (18:0) in the mitochondrial membrane. MLCL (1-16:0, 2-18:1, 4-18:1):PC (1-18:0, 2-16:1) acyltransferase, mitochondrial membrane (EC 2.3.1.23), encoded by A0A0L8RAH6_SACEU.
- H2O + cardiolipin (1-16:0, 2-18:1, 3-16:1, 4-18:1) -> H+ + palmitate + monolysocardiolipin (2-18:1, 3-16:1, 4-18:1) in the mitochondrial membrane. CL (1-16:0, 2-18:1, 3-16:1, 4-18:1) phospholipase (1-position), mitochondrial membrane (EC 3.5.1.-), encoded by A0A0L8RJS3_SACEU.
- monolysocardiolipin (2-18:1, 3-16:1, 4-18:1) + phosphatidylcholine (1-16:1, 2-18:1) <-> 1-acylglycerophosphocholine (16:1) + cardiolipin (1-18:1, 2-18:1, 3-16:1, 4-18:1) in the mitochondrial membrane. MLCL (2-18:1, 3-16:1, 4-18:1):PC (1-16:1, 2-18:1) acyltransferase, mitochondrial membrane (EC 2.3.1.23), encoded by A0A0L8RAH6_SACEU.
- monolysocardiolipin (2-18:1, 3-16:0, 4-18:1) + phosphatidylcholine (1-16:1, 2-18:1) <-> 1-acylglycerophosphocholine (16:1) + cardiolipin (1-18:1, 2-18:1, 3-16:0, 4-18:1) in the mitochondrial membrane. MLCL (2-18:1, 3-16:0, 4-18:1):PC (1-16:1, 2-18:1) acyltransferase, mitochondrial membrane (EC 2.3.1.23), encoded by A0A0L8RAH6_SACEU.
- monolysocardiolipin (1-16:0, 2-16:1, 4-18:1) + phosphatidylcholine (1-16:1, 2-18:1) <-> 1-acylglycerophosphocholine (16:1) + cardiolipin (1-16:0, 2-16:1, 3-18:1, 4-18:1) in the mitochondrial membrane. MLCL (1-16:0, 2-16:1, 4-18:1):PC (1-16:1, 2-18:1) acyltransferase, mitochondrial membrane (EC 2.3.1.23), encoded by A0A0L8RAH6_SACEU.
- monolysocardiolipin (1-16:1, 2-16:1, 4-18:1) + phosphatidylcholine (1-16:1, 2-18:1) <-> 1-acylglycerophosphocholine (16:1) + cardiolipin (1-16:1, 2-16:1, 3-18:1, 4-18:1) in the mitochondrial membrane. MLCL (1-16:1, 2-16:1, 4-18:1):PC (1-16:1, 2-18:1) acyltransferase, mitochondrial membrane (EC 2.3.1.23), encoded by A0A0L8RAH6_SACEU.
- monolysocardiolipin (1-18:0, 2-16:1, 4-18:1) + phosphatidylcholine (1-16:1, 2-18:1) <-> 1-acylglycerophosphocholine (16:1) + cardiolipin (1-18:0, 2-16:1, 3-18:1, 4-18:1) in the mitochondrial membrane. MLCL (1-18:0, 2-16:1, 4-18:1):PC (1-16:1, 2-18:1) acyltransferase, mitochondrial membrane (EC 2.3.1.23), encoded by A0A0L8RAH6_SACEU.
- monolysocardiolipin (1-18:1, 2-16:1, 4-18:1) + phosphatidylcholine (1-16:1, 2-18:1) <-> 1-acylglycerophosphocholine (16:1) + cardiolipin (1-18:1, 2-16:1, 3-18:1, 4-18:1) in the mitochondrial membrane. MLCL (1-18:1, 2-16:1, 4-18:1):PC (1-16:1, 2-18:1) acyltransferase, mitochondrial membrane (EC 2.3.1.23), encoded by A0A0L8RAH6_SACEU.
- monolysocardiolipin (1-16:0, 2-18:1, 4-18:1) + phosphatidylcholine (1-16:1, 2-16:1) <-> cardiolipin (1-16:0, 2-18:1, 3-16:1, 4-18:1) + 1-acylglycerophosphocholine (16:1) in the mitochondrial membrane. MLCL (1-16:0, 2-18:1, 4-18:1):PC (1-16:1, 2-16:1) acyltransferase, mitochondrial membrane (EC 2.3.1.23), encoded by A0A0L8RAH6_SACEU.
- monolysocardiolipin (1-16:0, 2-18:1, 4-18:1) + phosphatidylcholine (1-16:0, 2-16:1) <-> cardiolipin (1-16:0, 2-18:1, 3-16:1, 4-18:1) + 1-acylglycerophosphocholine (16:0) in the mitochondrial membrane. MLCL (1-16:0, 2-18:1, 4-18:1):PC (1-16:0, 2-16:1) acyltransferase, mitochondrial membrane (EC 2.3.1.23), encoded by A0A0L8RAH6_SACEU.
- monolysocardiolipin (1-16:0, 2-18:1, 4-18:1) + phosphatidylcholine (1-18:1, 2-16:1) <-> cardiolipin (1-16:0, 2-18:1, 3-16:1, 4-18:1) + 1-acylglycerophosphocholine (18:1) in the mitochondrial membrane. MLCL (1-16:0, 2-18:1, 4-18:1):PC (1-18:1, 2-16:1) acyltransferase, mitochondrial membrane (EC 2.3.1.23), encoded by A0A0L8RAH6_SACEU.
- monolysocardiolipin (1-16:0, 2-18:1, 4-18:1) + phosphatidylcholine (1-18:1, 2-18:1) <-> 1-acylglycerophosphocholine (18:1) + cardiolipin (1-16:0, 2-18:1, 3-18:1, 4-18:1) in the mitochondrial membrane. MLCL (1-16:0, 2-18:1, 4-18:1):PC (1-18:1, 2-18:1) acyltransferase, mitochondrial membrane (EC 2.3.1.23), encoded by A0A0L8RAH6_SACEU.
- monolysocardiolipin (1-16:1, 2-18:1, 4-18:1) + phosphatidylcholine (1-18:1, 2-18:1) <-> 1-acylglycerophosphocholine (18:1) + cardiolipin (1-16:1, 2-18:1, 3-18:1, 4-18:1) in the mitochondrial membrane. MLCL (1-16:1, 2-18:1, 4-18:1):PC (1-18:1, 2-18:1) acyltransferase, mitochondrial membrane (EC 2.3.1.23), encoded by A0A0L8RAH6_SACEU.
- monolysocardiolipin (1-16:1, 2-18:1, 4-18:1) + phosphatidylcholine (1-16:0, 2-18:1) <-> 1-acylglycerophosphocholine (16:0) + cardiolipin (1-16:1, 2-18:1, 3-18:1, 4-18:1) in the mitochondrial membrane. MLCL (1-16:1, 2-18:1, 4-18:1):PC (1-16:0, 2-18:1) acyltransferase, mitochondrial membrane (EC 2.3.1.23), encoded by A0A0L8RAH6_SACEU.
- monolysocardiolipin (1-16:0, 2-18:1, 4-18:1) + phosphatidylcholine (1-16:0, 2-18:1) <-> 1-acylglycerophosphocholine (16:0) + cardiolipin (1-16:0, 2-18:1, 3-18:1, 4-18:1) in the mitochondrial membrane. MLCL (1-16:0, 2-18:1, 4-18:1):PC (1-16:0, 2-18:1) acyltransferase, mitochondrial membrane (EC 2.3.1.23), encoded by A0A0L8RAH6_SACEU.
- monolysocardiolipin (1-16:0, 2-18:1, 4-18:1) + phosphatidylcholine (1-16:1, 2-18:1) <-> 1-acylglycerophosphocholine (16:1) + cardiolipin (1-16:0, 2-18:1, 3-18:1, 4-18:1) in the mitochondrial membrane. MLCL (1-16:0, 2-18:1, 4-18:1):PC (1-16:1, 2-18:1) acyltransferase, mitochondrial membrane (EC 2.3.1.23), encoded by A0A0L8RAH6_SACEU.
- monolysocardiolipin (1-16:1, 2-18:1, 4-18:1) + phosphatidylcholine (1-16:1, 2-18:1) <-> 1-acylglycerophosphocholine (16:1) + cardiolipin (1-16:1, 2-18:1, 3-18:1, 4-18:1) in the mitochondrial membrane. MLCL (1-16:1, 2-18:1, 4-18:1):PC (1-16:1, 2-18:1) acyltransferase, mitochondrial membrane (EC 2.3.1.23), encoded by A0A0L8RAH6_SACEU.
- monolysocardiolipin (1-16:1, 2-18:1, 4-18:1) + phosphatidylcholine (1-18:0, 2-18:1) <-> 1-acylglycerophosphocholine (18:0) + cardiolipin (1-16:1, 2-18:1, 3-18:1, 4-18:1) in the mitochondrial membrane. MLCL (1-16:1, 2-18:1, 4-18:1):PC (1-18:0, 2-18:1) acyltransferase, mitochondrial membrane (EC 2.3.1.23), encoded by A0A0L8RAH6_SACEU.
- monolysocardiolipin (1-16:0, 2-18:1, 4-18:1) + phosphatidylcholine (1-18:0, 2-18:1) <-> 1-acylglycerophosphocholine (18:0) + cardiolipin (1-16:0, 2-18:1, 3-18:1, 4-18:1) in the mitochondrial membrane. MLCL (1-16:0, 2-18:1, 4-18:1):PC (1-18:0, 2-18:1) acyltransferase, mitochondrial membrane (EC 2.3.1.23), encoded by A0A0L8RAH6_SACEU.
- H2O + cardiolipin (1-16:0, 2-16:1, 3-16:0, 4-16:1) -> H+ + palmitate + monolysocardiolipin (1-16:0, 2-16:1, 4-16:1) in the mitochondrial membrane. CL (1-16:0, 2-16:1, 3-16:0, 4-16:1) phospholipase (3-position), mitochondrial membrane (EC 3.5.1.-), encoded by A0A0L8RJS3_SACEU.
- CDP-diacylglycerol (1-16:1, 2-16:1) + phosphatidylglycerol (1-16:0, 2-16:1) -> H+ + CMP + cardiolipin (1-16:1, 2-16:1, 3-16:0, 4-16:1) in the mitochondrial membrane. CL synthase (1-16:1, 2-16:1, 3-16:0, 4-16:1), mitochondrial membrane (EC 2.7.8.41), encoded by A0A0L8RLC4_SACEU.
- CDP-diacylglycerol (1-18:0, 2-16:1) + phosphatidylglycerol (1-16:0, 2-16:1) -> H+ + CMP + cardiolipin (1-18:0, 2-16:1, 3-16:0, 4-16:1) in the mitochondrial membrane. CL synthase (1-18:0, 2-16:1, 3-16:0, 4-16:1), mitochondrial membrane (EC 2.7.8.41), encoded by A0A0L8RLC4_SACEU.
- H2O + cardiolipin (1-18:0, 2-16:1, 3-16:0, 4-16:1) -> H+ + monolysocardiolipin (2-16:1, 3-16:0, 4-16:1) + stearate in the mitochondrial membrane. CL (1-18:0, 2-16:1, 3-16:0, 4-16:1) phospholipase (1-position), mitochondrial membrane (EC 3.5.1.-), encoded by A0A0L8RJS3_SACEU.
- H2O + cardiolipin (1-18:0, 2-16:1, 3-16:0, 4-16:1) -> H+ + palmitate + monolysocardiolipin (1-18:0, 2-16:1, 4-16:1) in the mitochondrial membrane. CL (1-18:0, 2-16:1, 3-16:0, 4-16:1) phospholipase (3-position), mitochondrial membrane (EC 3.5.1.-), encoded by A0A0L8RJS3_SACEU.
- CDP-diacylglycerol (1-18:1, 2-16:1) + phosphatidylglycerol (1-16:0, 2-16:1) -> H+ + CMP + cardiolipin (1-18:1, 2-16:1, 3-16:0, 4-16:1) in the mitochondrial membrane. CL synthase (1-18:1, 2-16:1, 3-16:0, 4-16:1), mitochondrial membrane (EC 2.7.8.41), encoded by A0A0L8RLC4_SACEU.
- CDP-diacylglycerol (1-16:0, 2-18:1) + phosphatidylglycerol (1-16:0, 2-16:1) -> H+ + CMP + cardiolipin (1-16:0, 2-18:1, 3-16:0, 4-16:1) in the mitochondrial membrane. CL synthase (1-16:0, 2-18:1, 3-16:0, 4-16:1), mitochondrial membrane (EC 2.7.8.41), encoded by A0A0L8RLC4_SACEU.
- H2O + cardiolipin (1-16:0, 2-18:1, 3-16:0, 4-16:1) -> H+ + palmitate + monolysocardiolipin (2-18:1, 3-16:0, 4-16:1) in the mitochondrial membrane. CL (1-16:0, 2-18:1, 3-16:0, 4-16:1) phospholipase (1-position), mitochondrial membrane (EC 3.5.1.-), encoded by A0A0L8RJS3_SACEU.
- H2O + cardiolipin (1-16:0, 2-18:1, 3-16:0, 4-16:1) -> H+ + palmitate + monolysocardiolipin (1-16:0, 2-18:1, 4-16:1) in the mitochondrial membrane. CL (1-16:0, 2-18:1, 3-16:0, 4-16:1) phospholipase (3-position), mitochondrial membrane (EC 3.5.1.-), encoded by A0A0L8RJS3_SACEU.
- CDP-diacylglycerol (1-16:1, 2-18:1) + phosphatidylglycerol (1-16:0, 2-16:1) -> H+ + CMP + cardiolipin (1-16:1, 2-18:1, 3-16:0, 4-16:1) in the mitochondrial membrane. CL synthase (1-16:1, 2-18:1, 3-16:0, 4-16:1), mitochondrial membrane (EC 2.7.8.41), encoded by A0A0L8RLC4_SACEU.
- H2O + phosphatidylglycerol (1-16:0, 2-16:1) -> H+ + glycerol 3-phosphate + diglyceride (1-16:0, 2-16:1) in the mitochondrial membrane. PG phospholipase C (1-16:0, 2-16:1), mitochondrial membrane (EC 3.1.4.-), encoded by A0A0L8RA91_SACEU.
- CDP-diacylglycerol (1-16:1, 2-16:1) + glycerol 3-phosphate -> H+ + CMP + 3-(3-sn-phosphatidyl)-sn-glycerol 1-phosphate (1-16:1, 2-16:1) in the mitochondrial membrane. phosphatidylglycerolphosphate synthase (1-16:1, 2-16:1), mitochondrial membrane (EC 2.7.8.5), encoded by A0A0L8RN04_SACEU.
- 3-(3-sn-phosphatidyl)-sn-glycerol 1-phosphate (1-16:1, 2-16:1) + H2O -> phosphate + phosphatidylglycerol (1-16:1, 2-16:1) in the mitochondrial membrane. PGP phosphatase (1-16:1, 2-16:1), mitochondrial membrane (EC 3.1.3.27), encoded by A0A0L8RIA7_SACEU.
- CDP-diacylglycerol (1-16:0, 2-16:1) + phosphatidylglycerol (1-16:1, 2-16:1) -> H+ + CMP + cardiolipin (1-16:0, 2-16:1, 3-16:1, 4-16:1) in the mitochondrial membrane. CL synthase (1-16:0, 2-16:1, 3-16:1, 4-16:1), mitochondrial membrane (EC 2.7.8.41), encoded by A0A0L8RLC4_SACEU.
- CDP-diacylglycerol (1-16:1, 2-16:1) + phosphatidylglycerol (1-16:1, 2-16:1) -> H+ + CMP + cardiolipin (1-16:1, 2-16:1, 3-16:1, 4-16:1) in the mitochondrial membrane. CL synthase (1-16:1, 2-16:1, 3-16:1, 4-16:1), mitochondrial membrane (EC 2.7.8.41), encoded by A0A0L8RLC4_SACEU.
- CDP-diacylglycerol (1-18:0, 2-16:1) + phosphatidylglycerol (1-16:1, 2-16:1) -> H+ + CMP + cardiolipin (1-18:0, 2-16:1, 3-16:1, 4-16:1) in the mitochondrial membrane. CL synthase (1-18:0, 2-16:1, 3-16:1, 4-16:1), mitochondrial membrane (EC 2.7.8.41), encoded by A0A0L8RLC4_SACEU.
- CDP-diacylglycerol (1-18:1, 2-16:1) + phosphatidylglycerol (1-16:1, 2-16:1) -> H+ + CMP + cardiolipin (1-18:1, 2-16:1, 3-16:1, 4-16:1) in the mitochondrial membrane. CL synthase (1-18:1, 2-16:1, 3-16:1, 4-16:1), mitochondrial membrane (EC 2.7.8.41), encoded by A0A0L8RLC4_SACEU.
- CDP-diacylglycerol (1-16:0, 2-18:1) + phosphatidylglycerol (1-16:1, 2-16:1) -> H+ + CMP + cardiolipin (1-16:0, 2-18:1, 3-16:1, 4-16:1) in the mitochondrial membrane. CL synthase (1-16:0, 2-18:1, 3-16:1, 4-16:1), mitochondrial membrane (EC 2.7.8.41), encoded by A0A0L8RLC4_SACEU.
- CDP-diacylglycerol (1-16:1, 2-18:1) + phosphatidylglycerol (1-16:1, 2-16:1) -> H+ + CMP + cardiolipin (1-16:1, 2-18:1, 3-16:1, 4-16:1) in the mitochondrial membrane. CL synthase (1-16:1, 2-18:1, 3-16:1, 4-16:1), mitochondrial membrane (EC 2.7.8.41), encoded by A0A0L8RLC4_SACEU.
- H2O + phosphatidylglycerol (1-16:1, 2-16:1) -> H+ + glycerol 3-phosphate + diglyceride (1-16:1, 2-16:1) in the mitochondrial membrane. PG phospholipase C (1-16:1, 2-16:1), mitochondrial membrane (EC 3.1.4.-), encoded by A0A0L8RA91_SACEU.
- CDP-diacylglycerol (1-18:0, 2-16:1) + glycerol 3-phosphate -> H+ + CMP + 3-(3-sn-phosphatidyl)-sn-glycerol 1-phosphate (1-18:0, 2-16:1) in the mitochondrial membrane. phosphatidylglycerolphosphate synthase (1-18:0, 2-16:1), mitochondrial membrane (EC 2.7.8.5), encoded by A0A0L8RN04_SACEU.
- 3-(3-sn-phosphatidyl)-sn-glycerol 1-phosphate (1-18:0, 2-16:1) + H2O -> phosphate + phosphatidylglycerol (1-18:0, 2-16:1) in the mitochondrial membrane. PGP phosphatase (1-18:0, 2-16:1), mitochondrial membrane (EC 3.1.3.27), encoded by A0A0L8RIA7_SACEU.
- CDP-diacylglycerol (1-16:0, 2-16:1) + phosphatidylglycerol (1-18:0, 2-16:1) -> H+ + CMP + cardiolipin (1-16:0, 2-16:1, 3-18:0, 4-16:1) in the mitochondrial membrane. CL synthase (1-16:0, 2-16:1, 3-18:0, 4-16:1), mitochondrial membrane (EC 2.7.8.41), encoded by A0A0L8RLC4_SACEU.
- H2O + cardiolipin (1-16:0, 2-16:1, 3-18:0, 4-16:1) -> H+ + palmitate + monolysocardiolipin (2-16:1, 3-18:0, 4-16:1) in the mitochondrial membrane. CL (1-16:0, 2-16:1, 3-18:0, 4-16:1) phospholipase (1-position), mitochondrial membrane (EC 3.5.1.-), encoded by A0A0L8RJS3_SACEU.
- H2O + cardiolipin (1-16:0, 2-16:1, 3-18:0, 4-16:1) -> H+ + stearate + monolysocardiolipin (1-16:0, 2-16:1, 4-16:1) in the mitochondrial membrane. CL (1-16:0, 2-16:1, 3-18:0, 4-16:1) phospholipase (3-position), mitochondrial membrane (EC 3.5.1.-), encoded by A0A0L8RJS3_SACEU.
- CDP-diacylglycerol (1-16:1, 2-16:1) + phosphatidylglycerol (1-18:0, 2-16:1) -> H+ + CMP + cardiolipin (1-16:1, 2-16:1, 3-18:0, 4-16:1) in the mitochondrial membrane. CL synthase (1-16:1, 2-16:1, 3-18:0, 4-16:1), mitochondrial membrane (EC 2.7.8.41), encoded by A0A0L8RLC4_SACEU.
- CDP-diacylglycerol (1-18:0, 2-16:1) + phosphatidylglycerol (1-18:0, 2-16:1) -> H+ + CMP + cardiolipin (1-18:0, 2-16:1, 3-18:0, 4-16:1) in the mitochondrial membrane. CL synthase (1-18:0, 2-16:1, 3-18:0, 4-16:1), mitochondrial membrane (EC 2.7.8.41), encoded by A0A0L8RLC4_SACEU.
- H2O + cardiolipin (1-18:0, 2-16:1, 3-18:0, 4-16:1) -> H+ + monolysocardiolipin (2-16:1, 3-18:0, 4-16:1) + stearate in the mitochondrial membrane. CL (1-18:0, 2-16:1, 3-18:0, 4-16:1) phospholipase (1-position), mitochondrial membrane (EC 3.5.1.-), encoded by A0A0L8RJS3_SACEU.
- H2O + cardiolipin (1-18:0, 2-16:1, 3-18:0, 4-16:1) -> H+ + stearate + monolysocardiolipin (1-18:0, 2-16:1, 4-16:1) in the mitochondrial membrane. CL (1-18:0, 2-16:1, 3-18:0, 4-16:1) phospholipase (3-position), mitochondrial membrane (EC 3.5.1.-), encoded by A0A0L8RJS3_SACEU.
- CDP-diacylglycerol (1-18:1, 2-16:1) + phosphatidylglycerol (1-18:0, 2-16:1) -> H+ + CMP + cardiolipin (1-18:1, 2-16:1, 3-18:0, 4-16:1) in the mitochondrial membrane. CL synthase (1-18:1, 2-16:1, 3-18:0, 4-16:1), mitochondrial membrane (EC 2.7.8.41), encoded by A0A0L8RLC4_SACEU.
- CDP-diacylglycerol (1-16:0, 2-18:1) + phosphatidylglycerol (1-18:0, 2-16:1) -> H+ + CMP + cardiolipin (1-16:0, 2-18:1, 3-18:0, 4-16:1) in the mitochondrial membrane. CL synthase (1-16:0, 2-18:1, 3-18:0, 4-16:1), mitochondrial membrane (EC 2.7.8.41), encoded by A0A0L8RLC4_SACEU.
- H2O + cardiolipin (1-16:0, 2-18:1, 3-18:0, 4-16:1) -> H+ + palmitate + monolysocardiolipin (2-18:1, 3-18:0, 4-16:1) in the mitochondrial membrane. CL (1-16:0, 2-18:1, 3-18:0, 4-16:1) phospholipase (1-position), mitochondrial membrane (EC 3.5.1.-), encoded by A0A0L8RJS3_SACEU.
- H2O + cardiolipin (1-16:0, 2-18:1, 3-18:0, 4-16:1) -> H+ + stearate + monolysocardiolipin (1-16:0, 2-18:1, 4-16:1) in the mitochondrial membrane. CL (1-16:0, 2-18:1, 3-18:0, 4-16:1) phospholipase (3-position), mitochondrial membrane (EC 3.5.1.-), encoded by A0A0L8RJS3_SACEU.
- CDP-diacylglycerol (1-16:1, 2-18:1) + phosphatidylglycerol (1-18:0, 2-16:1) -> H+ + CMP + cardiolipin (1-16:1, 2-18:1, 3-18:0, 4-16:1) in the mitochondrial membrane. CL synthase (1-16:1, 2-18:1, 3-18:0, 4-16:1), mitochondrial membrane (EC 2.7.8.41), encoded by A0A0L8RLC4_SACEU.
- H2O + phosphatidylglycerol (1-18:0, 2-16:1) -> H+ + glycerol 3-phosphate + diglyceride (1-18:0, 2-16:1) in the mitochondrial membrane. PG phospholipase C (1-18:0, 2-16:1), mitochondrial membrane (EC 3.1.4.-), encoded by A0A0L8RA91_SACEU.
- CDP-diacylglycerol (1-18:1, 2-16:1) + glycerol 3-phosphate -> H+ + CMP + 3-(3-sn-phosphatidyl)-sn-glycerol 1-phosphate (1-18:1, 2-16:1) in the mitochondrial membrane. phosphatidylglycerolphosphate synthase (1-18:1, 2-16:1), mitochondrial membrane (EC 2.7.8.5), encoded by A0A0L8RN04_SACEU.
- 3-(3-sn-phosphatidyl)-sn-glycerol 1-phosphate (1-18:1, 2-16:1) + H2O -> phosphate + phosphatidylglycerol (1-18:1, 2-16:1) in the mitochondrial membrane. PGP phosphatase (1-18:1, 2-16:1), mitochondrial membrane (EC 3.1.3.27), encoded by A0A0L8RIA7_SACEU.
- CDP-diacylglycerol (1-16:0, 2-16:1) + phosphatidylglycerol (1-18:1, 2-16:1) -> H+ + CMP + cardiolipin (1-16:0, 2-16:1, 3-18:1, 4-16:1) in the mitochondrial membrane. CL synthase (1-16:0, 2-16:1, 3-18:1, 4-16:1), mitochondrial membrane (EC 2.7.8.41), encoded by A0A0L8RLC4_SACEU.
- CDP-diacylglycerol (1-16:1, 2-16:1) + phosphatidylglycerol (1-18:1, 2-16:1) -> H+ + CMP + cardiolipin (1-16:1, 2-16:1, 3-18:1, 4-16:1) in the mitochondrial membrane. CL synthase (1-16:1, 2-16:1, 3-18:1, 4-16:1), mitochondrial membrane (EC 2.7.8.41), encoded by A0A0L8RLC4_SACEU.
- CDP-diacylglycerol (1-18:0, 2-16:1) + phosphatidylglycerol (1-18:1, 2-16:1) -> H+ + CMP + cardiolipin (1-18:0, 2-16:1, 3-18:1, 4-16:1) in the mitochondrial membrane. CL synthase (1-18:0, 2-16:1, 3-18:1, 4-16:1), mitochondrial membrane (EC 2.7.8.41), encoded by A0A0L8RLC4_SACEU.
- CDP-diacylglycerol (1-18:1, 2-16:1) + phosphatidylglycerol (1-18:1, 2-16:1) -> H+ + CMP + cardiolipin (1-18:1, 2-16:1, 3-18:1, 4-16:1) in the mitochondrial membrane. CL synthase (1-18:1, 2-16:1, 3-18:1, 4-16:1), mitochondrial membrane (EC 2.7.8.41), encoded by A0A0L8RLC4_SACEU.
- CDP-diacylglycerol (1-16:0, 2-18:1) + phosphatidylglycerol (1-18:1, 2-16:1) -> H+ + CMP + cardiolipin (1-16:0, 2-18:1, 3-18:1, 4-16:1) in the mitochondrial membrane. CL synthase (1-16:0, 2-18:1, 3-18:1, 4-16:1), mitochondrial membrane (EC 2.7.8.41), encoded by A0A0L8RLC4_SACEU.
- CDP-diacylglycerol (1-16:1, 2-18:1) + phosphatidylglycerol (1-18:1, 2-16:1) -> H+ + CMP + cardiolipin (1-16:1, 2-18:1, 3-18:1, 4-16:1) in the mitochondrial membrane. CL synthase (1-16:1, 2-18:1, 3-18:1, 4-16:1), mitochondrial membrane (EC 2.7.8.41), encoded by A0A0L8RLC4_SACEU.
- H2O + phosphatidylglycerol (1-18:1, 2-16:1) -> H+ + glycerol 3-phosphate + diglyceride (1-18:1, 2-16:1) in the mitochondrial membrane. PG phospholipase C (1-18:1, 2-16:1), mitochondrial membrane (EC 3.1.4.-), encoded by A0A0L8RA91_SACEU.
- CDP-diacylglycerol (1-16:0, 2-18:1) + glycerol 3-phosphate -> H+ + CMP + 3-(3-sn-phosphatidyl)-sn-glycerol 1-phosphate (1-16:0, 2-18:1) in the mitochondrial membrane. phosphatidylglycerolphosphate synthase (1-16:0, 2-18:1), mitochondrial membrane (EC 2.7.8.5), encoded by A0A0L8RN04_SACEU.
- 3-(3-sn-phosphatidyl)-sn-glycerol 1-phosphate (1-16:0, 2-18:1) + H2O -> phosphate + phosphatidylglycerol (1-16:0, 2-18:1) in the mitochondrial membrane. PGP phosphatase (1-16:0, 2-18:1), mitochondrial membrane (EC 3.1.3.27), encoded by A0A0L8RIA7_SACEU.
- CDP-diacylglycerol (1-16:0, 2-16:1) + phosphatidylglycerol (1-16:0, 2-18:1) -> H+ + CMP + cardiolipin (1-16:0, 2-16:1, 3-16:0, 4-18:1) in the mitochondrial membrane. CL synthase (1-16:0, 2-16:1, 3-16:0, 4-18:1), mitochondrial membrane (EC 2.7.8.41), encoded by A0A0L8RLC4_SACEU.
- H2O + cardiolipin (1-16:0, 2-16:1, 3-16:0, 4-18:1) -> H+ + palmitate + monolysocardiolipin (2-16:1, 3-16:0, 4-18:1) in the mitochondrial membrane. CL (1-16:0, 2-16:1, 3-16:0, 4-18:1) phospholipase (1-position), mitochondrial membrane (EC 3.5.1.-), encoded by A0A0L8RJS3_SACEU.
- H2O + cardiolipin (1-16:0, 2-16:1, 3-16:0, 4-18:1) -> H+ + palmitate + monolysocardiolipin (1-16:0, 2-16:1, 4-18:1) in the mitochondrial membrane. CL (1-16:0, 2-16:1, 3-16:0, 4-18:1) phospholipase (3-position), mitochondrial membrane (EC 3.5.1.-), encoded by A0A0L8RJS3_SACEU.
- CDP-diacylglycerol (1-16:1, 2-16:1) + phosphatidylglycerol (1-16:0, 2-18:1) -> H+ + CMP + cardiolipin (1-16:1, 2-16:1, 3-16:0, 4-18:1) in the mitochondrial membrane. CL synthase (1-16:1, 2-16:1, 3-16:0, 4-18:1), mitochondrial membrane (EC 2.7.8.41), encoded by A0A0L8RLC4_SACEU.
- CDP-diacylglycerol (1-18:0, 2-16:1) + phosphatidylglycerol (1-16:0, 2-18:1) -> H+ + CMP + cardiolipin (1-18:0, 2-16:1, 3-16:0, 4-18:1) in the mitochondrial membrane. CL synthase (1-18:0, 2-16:1, 3-16:0, 4-18:1), mitochondrial membrane (EC 2.7.8.41), encoded by A0A0L8RLC4_SACEU.
- H2O + cardiolipin (1-18:0, 2-16:1, 3-16:0, 4-18:1) -> H+ + monolysocardiolipin (2-16:1, 3-16:0, 4-18:1) + stearate in the mitochondrial membrane. CL (1-18:0, 2-16:1, 3-16:0, 4-18:1) phospholipase (1-position), mitochondrial membrane (EC 3.5.1.-), encoded by A0A0L8RJS3_SACEU.
- H2O + cardiolipin (1-18:0, 2-16:1, 3-16:0, 4-18:1) -> H+ + palmitate + monolysocardiolipin (1-18:0, 2-16:1, 4-18:1) in the mitochondrial membrane. CL (1-18:0, 2-16:1, 3-16:0, 4-18:1) phospholipase (3-position), mitochondrial membrane (EC 3.5.1.-), encoded by A0A0L8RJS3_SACEU.
- CDP-diacylglycerol (1-18:1, 2-16:1) + phosphatidylglycerol (1-16:0, 2-18:1) -> H+ + CMP + cardiolipin (1-18:1, 2-16:1, 3-16:0, 4-18:1) in the mitochondrial membrane. CL synthase (1-18:1, 2-16:1, 3-16:0, 4-18:1), mitochondrial membrane (EC 2.7.8.41), encoded by A0A0L8RLC4_SACEU.
- CDP-diacylglycerol (1-16:0, 2-18:1) + phosphatidylglycerol (1-16:0, 2-18:1) -> H+ + CMP + cardiolipin (1-16:0, 2-18:1, 3-16:0, 4-18:1) in the mitochondrial membrane. CL synthase (1-16:0, 2-18:1, 3-16:0, 4-18:1), mitochondrial membrane (EC 2.7.8.41), encoded by A0A0L8RLC4_SACEU.
- H2O + cardiolipin (1-16:0, 2-18:1, 3-16:0, 4-18:1) -> H+ + palmitate + monolysocardiolipin (2-18:1, 3-16:0, 4-18:1) in the mitochondrial membrane. CL (1-16:0, 2-18:1, 3-16:0, 4-18:1) phospholipase (1-position), mitochondrial membrane (EC 3.5.1.-), encoded by A0A0L8RJS3_SACEU.
- H2O + cardiolipin (1-16:0, 2-18:1, 3-16:0, 4-18:1) -> H+ + palmitate + monolysocardiolipin (1-16:0, 2-18:1, 4-18:1) in the mitochondrial membrane. CL (1-16:0, 2-18:1, 3-16:0, 4-18:1) phospholipase (3-position), mitochondrial membrane (EC 3.5.1.-), encoded by A0A0L8RJS3_SACEU.
- CDP-diacylglycerol (1-16:1, 2-18:1) + phosphatidylglycerol (1-16:0, 2-18:1) -> H+ + CMP + cardiolipin (1-16:1, 2-18:1, 3-16:0, 4-18:1) in the mitochondrial membrane. CL synthase (1-16:1, 2-18:1, 3-16:0, 4-18:1), mitochondrial membrane (EC 2.7.8.41), encoded by A0A0L8RLC4_SACEU.
- H2O + phosphatidylglycerol (1-16:0, 2-18:1) -> H+ + glycerol 3-phosphate + diglyceride (1-16:0, 2-18:1) in the mitochondrial membrane. PG phospholipase C (1-16:0, 2-18:1), mitochondrial membrane (EC 3.1.4.-), encoded by A0A0L8RA91_SACEU.
- CDP-diacylglycerol (1-16:1, 2-18:1) + glycerol 3-phosphate -> H+ + CMP + 3-(3-sn-phosphatidyl)-sn-glycerol 1-phosphate (1-16:1, 2-18:1) in the mitochondrial membrane. phosphatidylglycerolphosphate synthase (1-16:1, 2-18:1), mitochondrial membrane (EC 2.7.8.5), encoded by A0A0L8RN04_SACEU.
- 3-(3-sn-phosphatidyl)-sn-glycerol 1-phosphate (1-16:1, 2-18:1) + H2O -> phosphate + phosphatidylglycerol (1-16:1, 2-18:1) in the mitochondrial membrane. PGP phosphatase (1-16:1, 2-18:1), mitochondrial membrane (EC 3.1.3.27), encoded by A0A0L8RIA7_SACEU.
- CDP-diacylglycerol (1-16:0, 2-16:1) + phosphatidylglycerol (1-16:1, 2-18:1) -> H+ + CMP + cardiolipin (1-16:0, 2-16:1, 3-16:1, 4-18:1) in the mitochondrial membrane. CL synthase (1-16:0, 2-16:1, 3-16:1, 4-18:1), mitochondrial membrane (EC 2.7.8.41), encoded by A0A0L8RLC4_SACEU.
- CDP-diacylglycerol (1-16:1, 2-16:1) + phosphatidylglycerol (1-16:1, 2-18:1) -> H+ + CMP + cardiolipin (1-16:1, 2-16:1, 3-16:1, 4-18:1) in the mitochondrial membrane. CL synthase (1-16:1, 2-16:1, 3-16:1, 4-18:1), mitochondrial membrane (EC 2.7.8.41), encoded by A0A0L8RLC4_SACEU.
- CDP-diacylglycerol (1-18:0, 2-16:1) + phosphatidylglycerol (1-16:1, 2-18:1) -> H+ + CMP + cardiolipin (1-18:0, 2-16:1, 3-16:1, 4-18:1) in the mitochondrial membrane. CL synthase (1-18:0, 2-16:1, 3-16:1, 4-18:1), mitochondrial membrane (EC 2.7.8.41), encoded by A0A0L8RLC4_SACEU.
- CDP-diacylglycerol (1-18:1, 2-16:1) + phosphatidylglycerol (1-16:1, 2-18:1) -> H+ + CMP + cardiolipin (1-18:1, 2-16:1, 3-16:1, 4-18:1) in the mitochondrial membrane. CL synthase (1-18:1, 2-16:1, 3-16:1, 4-18:1), mitochondrial membrane (EC 2.7.8.41), encoded by A0A0L8RLC4_SACEU.
- CDP-diacylglycerol (1-16:0, 2-18:1) + phosphatidylglycerol (1-16:1, 2-18:1) -> H+ + CMP + cardiolipin (1-16:0, 2-18:1, 3-16:1, 4-18:1) in the mitochondrial membrane. CL synthase (1-16:0, 2-18:1, 3-16:1, 4-18:1), mitochondrial membrane (EC 2.7.8.41), encoded by A0A0L8RLC4_SACEU.
- CDP-diacylglycerol (1-16:1, 2-18:1) + phosphatidylglycerol (1-16:1, 2-18:1) -> H+ + CMP + cardiolipin (1-16:1, 2-18:1, 3-16:1, 4-18:1) in the mitochondrial membrane. CL synthase (1-16:1, 2-18:1, 3-16:1, 4-18:1), mitochondrial membrane (EC 2.7.8.41), encoded by A0A0L8RLC4_SACEU.
- H2O + phosphatidylglycerol (1-16:1, 2-18:1) -> H+ + glycerol 3-phosphate + diglyceride (1-16:1, 2-18:1) in the mitochondrial membrane. PG phospholipase C (1-16:1, 2-18:1), mitochondrial membrane (EC 3.1.4.-), encoded by A0A0L8RA91_SACEU.
- CTP + H+ + phosphatidate (1-16:1, 2-16:1) <-> diphosphate + CDP-diacylglycerol (1-16:1, 2-16:1) in the mitochondrial membrane. CDP-diacylglycerol synthase (1-16:1, 2-16:1), mitochondrial membrane (EC 2.7.7.41), encoded by A0A0L8RNI6_SACEU.
- CTP + H+ + phosphatidate (1-18:0, 2-16:1) <-> diphosphate + CDP-diacylglycerol (1-18:0, 2-16:1) in the mitochondrial membrane. CDP-diacylglycerol synthase (1-18:0, 2-16:1), mitochondrial membrane (EC 2.7.7.41), encoded by A0A0L8RNI6_SACEU.
- CTP + H+ + phosphatidate (1-18:1, 2-16:1) <-> diphosphate + CDP-diacylglycerol (1-18:1, 2-16:1) in the mitochondrial membrane. CDP-diacylglycerol synthase (1-18:1, 2-16:1), mitochondrial membrane (EC 2.7.7.41), encoded by A0A0L8RNI6_SACEU.
- CTP + H+ + phosphatidate (1-16:0, 2-18:1) <-> diphosphate + CDP-diacylglycerol (1-16:0, 2-18:1) in the mitochondrial membrane. CDP-diacylglycerol synthase (1-16:0, 2-18:1), mitochondrial membrane (EC 2.7.7.41), encoded by A0A0L8RNI6_SACEU.
- CTP + H+ + phosphatidate (1-16:1, 2-18:1) <-> diphosphate + CDP-diacylglycerol (1-16:1, 2-18:1) in the mitochondrial membrane. CDP-diacylglycerol synthase (1-16:1, 2-18:1), mitochondrial membrane (EC 2.7.7.41), encoded by A0A0L8RNI6_SACEU.
- H+ + phosphatidyl-L-serine (1-16:0, 2-16:1) -> CO2 + phosphatidylethanolamine (1-16:0, 2-16:1) in the mitochondrial membrane. PS decarboxylase (1-16:0, 2-16:1), mitochondrial membrane (EC 4.1.1.65), encoded by A0A0L8RC11_SACEU.
- H+ + phosphatidyl-L-serine (1-16:1, 2-16:1) -> CO2 + phosphatidylethanolamine (1-16:1, 2-16:1) in the mitochondrial membrane. PS decarboxylase (1-16:1, 2-16:1), mitochondrial membrane (EC 4.1.1.65), encoded by A0A0L8RC11_SACEU.
- H+ + phosphatidyl-L-serine (1-18:0, 2-16:1) -> CO2 + phosphatidylethanolamine (1-18:0, 2-16:1) in the mitochondrial membrane. PS decarboxylase (1-18:0, 2-16:1), mitochondrial membrane (EC 4.1.1.65), encoded by A0A0L8RC11_SACEU.
- H+ + phosphatidyl-L-serine (1-18:1, 2-16:1) -> CO2 + phosphatidylethanolamine (1-18:1, 2-16:1) in the mitochondrial membrane. PS decarboxylase (1-18:1, 2-16:1), mitochondrial membrane (EC 4.1.1.65), encoded by A0A0L8RC11_SACEU.
- H+ + phosphatidyl-L-serine (1-16:0, 2-18:1) -> CO2 + phosphatidylethanolamine (1-16:0, 2-18:1) in the mitochondrial membrane. PS decarboxylase (1-16:0, 2-18:1), mitochondrial membrane (EC 4.1.1.65), encoded by A0A0L8RC11_SACEU.
- H+ + phosphatidyl-L-serine (1-16:1, 2-18:1) -> CO2 + phosphatidylethanolamine (1-16:1, 2-18:1) in the mitochondrial membrane. PS decarboxylase (1-16:1, 2-18:1), mitochondrial membrane (EC 4.1.1.65), encoded by A0A0L8RC11_SACEU.
- H+ + phosphatidyl-L-serine (1-18:0, 2-18:1) -> CO2 + phosphatidylethanolamine (1-18:0, 2-18:1) in the mitochondrial membrane. PS decarboxylase (1-18:0, 2-18:1), mitochondrial membrane (EC 4.1.1.65), encoded by A0A0L8RC11_SACEU.
- H+ + phosphatidyl-L-serine (1-18:1, 2-18:1) -> CO2 + phosphatidylethanolamine (1-18:1, 2-18:1) in the mitochondrial membrane. PS decarboxylase (1-18:1, 2-18:1), mitochondrial membrane (EC 4.1.1.65), encoded by A0A0L8RC11_SACEU.
- phosphatidyl-L-serine (1-16:0, 2-16:1) + H+ -> CO2 + phosphatidylethanolamine (1-16:0, 2-16:1) in the Golgi membrane. PS decarboxylase (1-16:0, 2-16:1), Golgi membrane (EC 4.1.1.65), encoded by A0A0L8RJM9_SACEU.
- H+ + phosphatidyl-L-serine (1-16:1, 2-16:1) -> CO2 + phosphatidylethanolamine (1-16:1, 2-16:1) in the Golgi membrane. PS decarboxylase (1-16:1, 2-16:1), Golgi membrane (EC 4.1.1.65), encoded by A0A0L8RJM9_SACEU.
- H+ + phosphatidyl-L-serine (1-18:0, 2-16:1) -> CO2 + phosphatidylethanolamine (1-18:0, 2-16:1) in the Golgi membrane. PS decarboxylase (1-18:0, 2-16:1), Golgi membrane (EC 4.1.1.65), encoded by A0A0L8RJM9_SACEU.
- H+ + phosphatidyl-L-serine (1-18:1, 2-16:1) -> CO2 + phosphatidylethanolamine (1-18:1, 2-16:1) in the Golgi membrane. PS decarboxylase (1-18:1, 2-16:1), Golgi membrane (EC 4.1.1.65), encoded by A0A0L8RJM9_SACEU.
- H+ + phosphatidyl-L-serine (1-16:0, 2-18:1) -> CO2 + phosphatidylethanolamine (1-16:0, 2-18:1) in the Golgi membrane. PS decarboxylase (1-16:0, 2-18:1), Golgi membrane (EC 4.1.1.65), encoded by A0A0L8RJM9_SACEU.
- H+ + phosphatidyl-L-serine (1-16:1, 2-18:1) -> CO2 + phosphatidylethanolamine (1-16:1, 2-18:1) in the Golgi membrane. PS decarboxylase (1-16:1, 2-18:1), Golgi membrane (EC 4.1.1.65), encoded by A0A0L8RJM9_SACEU.
- H+ + phosphatidyl-L-serine (1-18:0, 2-18:1) -> CO2 + phosphatidylethanolamine (1-18:0, 2-18:1) in the Golgi membrane. PS decarboxylase (1-18:0, 2-18:1), Golgi membrane (EC 4.1.1.65), encoded by A0A0L8RJM9_SACEU.
- H+ + phosphatidyl-L-serine (1-18:1, 2-18:1) -> CO2 + phosphatidylethanolamine (1-18:1, 2-18:1) in the Golgi membrane. PS decarboxylase (1-18:1, 2-18:1), Golgi membrane (EC 4.1.1.65), encoded by A0A0L8RJM9_SACEU.
- phosphatidyl-L-serine (1-16:0, 2-16:1) + H+ -> CO2 + phosphatidylethanolamine (1-16:0, 2-16:1) in the vacuolar membrane. PS decarboxylase (1-16:0, 2-16:1), vacuolar membrane (EC 4.1.1.65), encoded by A0A0L8RJM9_SACEU.
- H+ + phosphatidyl-L-serine (1-16:1, 2-16:1) -> CO2 + phosphatidylethanolamine (1-16:1, 2-16:1) in the vacuolar membrane. PS decarboxylase (1-16:1, 2-16:1), vacuolar membrane (EC 4.1.1.65), encoded by A0A0L8RJM9_SACEU.
- H+ + phosphatidyl-L-serine (1-18:0, 2-16:1) -> CO2 + phosphatidylethanolamine (1-18:0, 2-16:1) in the vacuolar membrane. PS decarboxylase (1-18:0, 2-16:1), vacuolar membrane (EC 4.1.1.65), encoded by A0A0L8RJM9_SACEU.
- H+ + phosphatidyl-L-serine (1-18:1, 2-16:1) -> CO2 + phosphatidylethanolamine (1-18:1, 2-16:1) in the vacuolar membrane. PS decarboxylase (1-18:1, 2-16:1), vacuolar membrane (EC 4.1.1.65), encoded by A0A0L8RJM9_SACEU.
- H+ + phosphatidyl-L-serine (1-16:0, 2-18:1) -> CO2 + phosphatidylethanolamine (1-16:0, 2-18:1) in the vacuolar membrane. PS decarboxylase (1-16:0, 2-18:1), vacuolar membrane (EC 4.1.1.65), encoded by A0A0L8RJM9_SACEU.
- H+ + phosphatidyl-L-serine (1-16:1, 2-18:1) -> CO2 + phosphatidylethanolamine (1-16:1, 2-18:1) in the vacuolar membrane. PS decarboxylase (1-16:1, 2-18:1), vacuolar membrane (EC 4.1.1.65), encoded by A0A0L8RJM9_SACEU.